A pathway in Rattus norvegicus.


Also drawn, without a connecting line: Exosc4; Xrn1; Pnpt1

Members (3): Exosc4, Pnpt1, Xrn1

Pathway name: miRNA degrading enzymes
Rattus norvegicus pathway, WikiPathways WP4316
This pathway was inferred from Homo sapiens pathway WP4316.gpml (WP4316_r120818) with a 100.0% conversion rate.
Classified as: microRNA pathway

MicroRNAs (miRNAs) are short RNAs that are important for the regulation of numerous biological processes. Accordingly, the expression of miRNAs is itself tightly controlled by mechanisms acting at the level of transcription as well as processing of miRNA precursors. Recently, active degradation of mature miRNAs has been identified as another mechanism that is important for miRNA homeostasis. In cultured human cells, ribosomal RNA processing protein 41 (RRP41) and polynucleotide phosphorylase (PNPT1) degrade specific miRNAs in the 3'-to-5'direction. (Adapted from Großhans H. et al 2012.)

Diagram labels: miRNA; 3'-P
References:
- Rüegger S et al. (2012) MicroRNA turnover: when, how, and why. Trends Biochem Sci. PMID 22921610
- Zhang Z et al. (2012) MicroRNA degradation and turnover: regulating the regulators. Wiley Interdiscip Rev RNA. PMID 22461385